# Tyrosine metabolism - Wujia chipingensis
KEGG pathway wcp00350
Organism: Wujia chipingensis (Prokaryotes > Bacteria > Clostridia > Wujia)
Derived from the reference map by orthology, which does not show that the pathway is active here.
Class: Metabolism > Amino acid metabolism

[Reactions]
L-Tyrosine <=> 3-(4-Hydroxyphenyl)pyruvate. L-Tyrosine + 2-Oxoglutarate <=> 3-(4-Hydroxyphenyl)pyruvate + L-Glutamate (R00734, EC 2.6.1.1, 2.6.1.9). Catalysed by histidinol-phosphate aminotransferase: H9Q76_05415; aspartate aminotransferase: H9Q76_00125.
